Glutathione metabolism in Kribbella rubisoli

Class: Sulfur metabolism. Proteins placed by automatic annotation (unreviewed entries).

Member: glutathione gamma-glutamate hydrolase (EC 3.4.19.13); gamma-glutamyltransferase (EC 2.3.2.2). Genes: EV645_7665 (A0A4Q7W319)
  glutathione + H2O = L-cysteinylglycine + L-glutamate [RHEA:28807]
  an N-terminal (5-L-glutamyl)-[peptide] + an alpha-amino acid = 5-L-glutamyl amino acid + an N-terminal L-alpha-aminoacyl-[peptide] [RHEA:23904]
  an S-substituted glutathione + H2O = an S-substituted L-cysteinylglycine + L-glutamate [RHEA:59468]
